Polypeptide chain elongation in Agrococcus pavilionensis RW1

Class: Protein biosynthesis. Proteins placed by automatic annotation (unreviewed entries).

Other members. Genes: efp (L332_14235, U1LEB0)
